A KEGG organism pathway
Organism: Micrococcus porci (Prokaryotes > Bacteria > Actinomycetota > Micrococcus)
The steps and any description are KEGG's general ones. This genome's genes are matched to them by orthology.

Reactions:
- UDP-glucose <=> UDP-glucuronate. UDP-glucose + H2O + 2 NAD+ <=> UDP-glucuronate + 2 NADH + 2 H+ (R00286, EC 1.1.1.22). Catalysed by UDPglucose 6-dehydrogenase: KW076_09895.
- D-Glucose 1-phosphate => UDP-glucose. UTP + D-Glucose 1-phosphate <=> Diphosphate + UDP-glucose (R00289, EC 2.7.7.9). Catalysed by UTP--glucose-1-phosphate uridylyltransferase: galU (KW076_09820).
- D-Ribulose 5-phosphate <=> D-Xylulose 5-phosphate (R01529, EC 5.1.3.1). Catalysed by ribulose-phosphate 3-epimerase: rpe (KW076_08620).

The pathway described above: Pentose and glucuronate interconversions - Micrococcus porci
KEGG pathway mpor00040
Class: Metabolism > Carbohydrate metabolism
